Organism: Chryseobacterium luteum. Proteins placed by automatic annotation (unreviewed entries).

Sub-pathway: FMN from riboflavin (ATP route)
Step 1 of 1: riboflavin kinase (EC 2.7.1.26); FAD synthase (EC 2.7.7.2). Genes: IX38_17460 (A0A085ZB10)
  riboflavin + ATP = FMN + ADP + H(+) [RHEA:14357]
  FMN + ATP + H(+) = FAD + diphosphate [RHEA:17237]

Pathway: FMN biosynthesis (cofactor biosynthesis) in Chryseobacterium luteum.
